Organism: Drosophila melanogaster

Inferred computationally, by protein orthology, from the curated human pathway; names of forms and residue numbers follow that pathway's proteins.

Steps (the source gives no order):

(1) Proteasomal cleavage of intracellular substrate (immunoproteasome catalyst)
Equation: H2O + antigenic substrate -> oligopeptide + oligopeptide fragment (8-16aa) + oligopeptide fragment (3-7aa)
Takes place in: cytosol
Catalysed by: Immunoproteasome, endopeptidase activity (active unit: Homologues of PSMB10, Homologues of PSMB8, Prosbeta1(21-219))
Where:
  oligopeptide fragment (8-16aa) = oligopeptide
  oligopeptide fragment (3-7aa) = oligopeptide
  Immunoproteasome = complex of 20S immunoproteasome core particle, PA28-alpha-beta heteroheptamer
  20S immunoproteasome core particle = complex of 2 20S CP outer ring, 2 20S CP immunoproteasome inner ring
  20S CP outer ring = complex of Prosalpha7, Prosalpha1, Prosalpha2, Prosalpha6, Prosalpha3, Prosalpha5, Homologues of PSMA7
  Homologues of PSMA7 = any of Prosalpha4, Prosalpha4T1, Prosalpha4T2
  20S CP immunoproteasome inner ring = complex of Prosbeta3, Homologues of PSMB10, Prosbeta1(21-219), Prosbeta7(46-264), Prosbeta1(35-239), Homologues of PSMB8, Prosbeta2(44-277)
  Homologues of PSMB10 = any of Prosbeta2R2(40-273), Prosbeta2(40-273), Prosbeta2R1(40-273)
  Homologues of PSMB8 = any of Prosbeta5(73-276), Prosbeta5R2(73-276), Prosbeta5R1(73-276)
  PA28-alpha-beta heteroheptamer = complex of 4 REG(1-249), 3 REG(2-239)
Evidence (PubMed): 19917696, 11350924, 38600324, 26636107, 16818754, 30479383, 25033340, 37352349, 15224092, 30061897, 17039255, 27049119, 24418325, 20351195, 37141766, 15944226, 23495936, 35858375, 38458995, 29167449, 38326304, 25688236, 15908954, 22822185, 33531497, 35799704, 35563886, 33262340
Leads on, in another pathway, to: Trimming of N-ter extended precursor fragments by cytosolic aminopeptidases

(2) Proteasomal cleavage of intracellular substrate (PA28-alpha-beta-20S proteasome catalyst)
Equation: H2O + antigenic substrate -> oligopeptide + oligopeptide fragment (8-16aa) + oligopeptide fragment (3-7aa)
Takes place in: cytosol
Catalysed by: PA28-alpha-beta-20S proteasome, endopeptidase activity (active unit: Prosbeta5(60-263), Prosbeta1(35-239), Prosbeta2(44-277))
Where:
  PA28-alpha-beta-20S proteasome = complex of PA28-alpha-beta heteroheptamer, 20S core particle
  20S core particle = complex of 2 20S CP inner ring, 2 20S CP outer ring
  20S CP inner ring = complex of Prosbeta3, Prosbeta7(46-264), Prosbeta1(35-239), Prosbeta2(44-277), Prosbeta5(60-263), Ghost homologue of PSMB1, Prosbeta4
Evidence (PubMed): 32978409, 38326304, 35858375, 33531497, 37759726
Follows, from another pathway: Formation of the PA28-alpha-beta-20S proteasome
Leads on, in another pathway, to: Trimming of N-ter extended precursor fragments by cytosolic aminopeptidases

Participating genes (20): Prosalpha1, Prosalpha2, Prosalpha3, Prosalpha4, Prosalpha4T1, Prosalpha4T2, Prosalpha5, Prosalpha6, Prosalpha7, Prosbeta1, Prosbeta2, Prosbeta2R1, Prosbeta2R2, Prosbeta3, Prosbeta4, Prosbeta5, Prosbeta5R1, Prosbeta5R2, Prosbeta7, REG

These steps make up the pathway: Antigen processing: Ub, ATP-independent proteasomal degradation
Reactome R-DME-9912633; GO: proteasomal ubiquitin-independent protein catabolic process (GO:0010499)

Part of: Class I MHC mediated antigen processing & presentation

Evidence (PubMed): 38287148, 30479383, 25033340, 37352349, 33729481, 37201526, 35477760, 29636472, 15571818, 35159231, 17039255, 37759726, 27049119, 27176742, 23495936, 35858375, 33498876, 25912419, 29167449, 32978409, 37764516, 38326304, 22822185, 33531497, 35563886, 33262340